Riboflavin metabolism in Pseudomonas sp. StFLB209
Subsystem of KBase model GCF_000829415.1, a genome-scale metabolic model of Pseudomonas sp. StFLB209. It holds 9 reactions and 9 genes.
The model file names no subsystems; reactions are grouped by the subsystem or pathway that their identifiers have in BiGG, VMH, KEGG or MetaCyc, so a group may be only a fragment of its pathway.

1. D-ribulose 5-phosphate formate-lyase (L-3,4-dihydroxybutan-2-one 4-phosphate-forming), EC 4.1.99.12
   D-Ribulose5-phosphate → Formate + H+ + 3-4-dihydroxy-2-butanone4-phosphate  (cytosol)
   Genes: PSCI_RS05750 and PSCI_RS05775 and PSCI_RS24550

2. 5-amino-6-(D-ribitylamino)uracil butanedionetransferase, EC 2.5.1.78
   4--1-D-Ribitylamino-5-aminouracil + 3-4-dihydroxy-2-butanone4-phosphate ⇌ 2 H2O + Phosphate + H+ + 6-7-Dimethyl-8--1-D-ribityllumazine  (cytosol)
   Genes: PSCI_RS00825 and PSCI_RS05770

3. 6,7-Dimethyl-8-(1-D-ribityl)lumazine:6,7-dimethyl-8-(1-D-ribityl)lumazine 2,3-butanediyltransferase, EC 2.5.1.9
   H+ + 2 6-7-Dimethyl-8--1-D-ribityllumazine → Riboflavin + 4--1-D-Ribitylamino-5-aminouracil  (cytosol)
   Genes: PSCI_RS05780

4. ATP:riboflavin 5'-phosphotransferase, EC 2.7.1.26
   ATP + Riboflavin ⇌ ADP + FMN + H+  (cytosol)
   Genes: PSCI_RS05170

5. ATP:FMN adenylyltransferase, EC 2.7.7.2
   ATP + FMN → PPi + FAD  (cytosol)
   Genes: PSCI_RS05170

6. GTP 7,8-8,9-dihydrolase (diphosphate-forming), EC 3.5.4.25
   3 H2O + GTP → PPi + Formate + 3 H+ + 2,5-Diamino-6-(5'-phosphoribosylamino)-4-pyrimidineone  (cytosol)
   Genes: PSCI_RS05750 and PSCI_RS05775 and PSCI_RS24550

7. 2,5-Diamino-6-hydroxy-4-(5-phosphoribosylamino)-pyrimidine 2-aminohydrolase, EC 3.5.4.26
   H2O + H+ + 2,5-Diamino-6-(5'-phosphoribosylamino)-4-pyrimidineone → NH3 + 5-Amino-6--5-phosphoribosylaminouracil  (cytosol)
   Genes: PSCI_RS05785 and PSCI_RS23775

8. 5-amino-6-(5-phosphoribitylamino)uracil:NADP+ 1'-oxidoreductase, EC 1.1.1.193
   NADP + 5-Amino-6--5-phosphoribitylaminouracil ⇌ NADPH + H+ + 5-Amino-6--5-phosphoribosylaminouracil  (cytosol)
   Genes: PSCI_RS05785

9. pyrimidine phosphatase, EC 3.1.3.-, 3.1.3.104
   H2O + 5-Amino-6--5-phosphoribitylaminouracil → Phosphate + 4--1-D-Ribitylamino-5-aminouracil  (cytosol)

Genes: PSCI_RS05750, PSCI_RS05775, PSCI_RS24550, PSCI_RS05170, PSCI_RS00825, PSCI_RS05770, PSCI_RS05780, PSCI_RS05785, PSCI_RS23775